XMP biosynthesis via de novo pathway in Candolleomyces aberdarensis

Class: Purine metabolism. Proteins placed by automatic annotation (unreviewed entries).

Sub-pathway: XMP from IMP
Step 1 of 1: IMP dehydrogenase (EC 1.1.1.205). Genes: EST38_g13138 (A0A4Q2D0N9), EST38_g11426 (A0A4Q2D4U8)
  IMP + NAD(+) + H2O = XMP + NADH + H(+) [RHEA:11708]
